Protoporphyrin-IX biosynthesis in Sphingomonas baiyangensis

Class: Porphyrin-containing compound metabolism. Proteins placed by automatic annotation (unreviewed entries).

Sub-pathway: 5-aminolevulinate from glycine
Step 1 of 1: 5-aminolevulinate synthase (EC 2.3.1.37). Genes: hemA (FBR43_09370, A0A4U1L393), hemA (FBR43_01395, A0A4U1L7U5)
  succinyl-CoA + glycine + H(+) = 5-aminolevulinate + CO2 + CoA [RHEA:12921]

Sub-pathway: coproporphyrinogen-III from 5-aminolevulinate
Step 1 of 4: porphobilinogen synthase (EC 4.2.1.24). Genes: hemB (FBR43_08530, A0A4V5PWF3)
  2 5-aminolevulinate = porphobilinogen + 2 H2O + H(+) [RHEA:24064]
Step 2 of 4: hydroxymethylbilane synthase (EC 2.5.1.61). Genes: hemC (FBR43_14380, A0A4U1L4F8)
  4 porphobilinogen + H2O = hydroxymethylbilane + 4 NH4(+) [RHEA:13185]
Step 4 of 4: uroporphyrinogen decarboxylase (EC 4.1.1.37). Genes: hemE (FBR43_15130, A0A4U1L5T1)
  uroporphyrinogen III + 4 H(+) = coproporphyrinogen III + 4 CO2 [RHEA:19865]

Sub-pathway: protoporphyrin-IX from protoporphyrinogen-IX
Step 1 of 1. Genes: FBR43_15135 (A0A4U1L6L1), FBR43_13205 (A0A4U1L6M7)
  protoporphyrinogen IX + 3 A = protoporphyrin IX + 3 AH2 [RHEA:62000]
